Pathway: Inositol phosphate metabolism - Anaerobacillus isosaccharinicus
KEGG pathway aia00562
Organism: Anaerobacillus isosaccharinicus (Prokaryotes > Bacteria > Bacilli > Anaerobacillus)
The steps and any description are KEGG's general ones. This genome's genes are matched to them by orthology.
Class: Metabolism > Carbohydrate metabolism

Reactions
* 1D-myo-Inositol 3-phosphate => myo-Inositol. 1D-myo-Inositol 3-phosphate + H2O <=> myo-Inositol + Orthophosphate (R01187, EC 3.1.3.25). Catalysed by myo-inositol-1(or 4)-monophosphatase: AWH56_014900, AWH56_016510.
* Inositol 1-phosphate => myo-Inositol. Inositol 1-phosphate + H2O <=> myo-Inositol + Orthophosphate (R01185, EC 3.1.3.25). Catalysed by myo-inositol-1(or 4)-monophosphatase: AWH56_014900, AWH56_016510.
* 3-Oxopropanoate => Acetyl-CoA. 3-Oxopropanoate + CoA + NAD+ <=> Acetyl-CoA + CO2 + NADH + H+ (R00705, EC 1.2.1.18, 1.2.1.27). Catalysed by malonate-semialdehyde dehydrogenase (acetylating) / methylmalonate-semialdehyde dehydrogenase: AWH56_013095.
* 3-Oxopropanoate => Acetyl-CoA. 3-Oxopropanoate + CoA + NADP+ <=> Acetyl-CoA + CO2 + NADPH + H+ (R00706, EC 1.2.1.18). Catalysed by malonate-semialdehyde dehydrogenase (acetylating) / methylmalonate-semialdehyde dehydrogenase: AWH56_013095.
* Glycerone phosphate => D-Glyceraldehyde 3-phosphate. D-Glyceraldehyde 3-phosphate <=> Glycerone phosphate (R01015, EC 5.3.1.1). Catalysed by triosephosphate isomerase (TIM): tpiA (AWH56_004640).
* myo-Inositol 4-phosphate => myo-Inositol. myo-Inositol 4-phosphate + H2O <=> myo-Inositol + Orthophosphate (R01186, EC 3.1.3.25). Catalysed by myo-inositol-1(or 4)-monophosphatase: AWH56_014900, AWH56_016510.
